Organism: Cercocebus atys. Proteins placed by automatic annotation (unreviewed entries).

Sub-pathway: UDP-alpha-D-xylose from UDP-alpha-D-glucuronate
Step 1 of 1: UDP-glucuronate decarboxylase (EC 4.1.1.35). Genes: ENSCATG00000034431.1 (A0A2K5M8C7)
  UDP-alpha-D-glucuronate + H(+) = UDP-alpha-D-xylose + CO2 [RHEA:23916]

Pathway: UDP-alpha-D-xylose biosynthesis (nucleotide-sugar biosynthesis) in Cercocebus atys.
